A KEGG organism pathway
Organism: Gluconobacter oxydans H24 (Prokaryotes > Bacteria > Alphaproteobacteria > Gluconobacter)
Genes are placed on KEGG's reference pathway by orthology. The organism may not use every step.

Reaction sequence 1
1) Pantothenate => D-4'-Phosphopantothenate. ATP + Pantothenate <=> ADP + D-4'-Phosphopantothenate (R03018, EC 2.7.1.33). Catalysed by type III pantothenate kinase: B932_2441.
2) D-4'-Phosphopantothenate => (R)-4'-Phosphopantothenoyl-L-cysteine. CTP + D-4'-Phosphopantothenate + L-Cysteine <=> CMP + Diphosphate + (R)-4'-Phosphopantothenoyl-L-cysteine (R04231, EC 6.3.2.5). Catalysed by phosphopantothenoylcysteine decarboxylase / phosphopantothenate---cysteine ligase: B932_2537.
3) (R)-4'-Phosphopantothenoyl-L-cysteine => Pantetheine 4'-phosphate. (R)-4'-Phosphopantothenoyl-L-cysteine <=> Pantetheine 4'-phosphate + CO2 (R03269, EC 4.1.1.36). Catalysed by phosphopantothenoylcysteine decarboxylase / phosphopantothenate---cysteine ligase: B932_2537.
4) Pantetheine 4'-phosphate <=> Dephospho-CoA. ATP + Pantetheine 4'-phosphate <=> Diphosphate + Dephospho-CoA (R03035, EC 2.7.7.3). Catalysed by pantetheine-phosphate adenylyltransferase: B932_1280.
5) Dephospho-CoA => CoA. ATP + Dephospho-CoA <=> ADP + CoA (R00130, EC 2.7.1.24). Catalysed by dephospho-CoA kinase: B932_0020.

Reaction sequence 2
1) Uracil <=> 5,6-Dihydrouracil. 5,6-Dihydrouracil + NAD+ <=> Uracil + NADH + H+ (R00977, EC 1.3.1.1). Catalysed by dihydropyrimidine dehydrogenase (NAD+) subunit PreT: B932_1608; dihydropyrimidine dehydrogenase (NAD+) subunit PreA: B932_1609.
2) 5,6-Dihydrouracil => 3-Ureidopropionate. 5,6-Dihydrouracil + H2O <=> 3-Ureidopropionate (R02269, EC 3.5.2.2). Catalysed by dihydropyrimidinase: B932_1612.
3) 3-Ureidopropionate => beta-Alanine. 3-Ureidopropionate + H2O <=> beta-Alanine + CO2 + Ammonia (R00905, EC 3.5.1.6). Catalysed by beta-ureidopropionase / N-carbamoyl-L-amino-acid hydrolase: B932_1610.
4) New starting compound: Thymine => (R)-5,6-Dihydrothymine. (R)-5,6-Dihydrothymine + NAD+ <=> Thymine + NADH + H+ (R11026, EC 1.3.1.1). Catalysed by dihydropyrimidine dehydrogenase (NAD+) subunit PreT: B932_1608; dihydropyrimidine dehydrogenase (NAD+) subunit PreA: B932_1609.
5) (R)-5,6-Dihydrothymine => (R)-3-Ureidoisobutyrate. (R)-5,6-Dihydrothymine + H2O <=> (R)-3-Ureidoisobutyrate (R03055, EC 3.5.2.2). Catalysed by dihydropyrimidinase: B932_1612.
6) (R)-3-Ureidoisobutyrate => (R)-3-Amino-2-methylpropanoate. (R)-3-Ureidoisobutyrate + H2O <=> (R)-3-Amino-2-methylpropanoate + CO2 + Ammonia (R04666, EC 3.5.1.6). Catalysed by beta-ureidopropionase / N-carbamoyl-L-amino-acid hydrolase: B932_1610.

Further reactions
* L-Valine <=> 3-Methyl-2-oxobutanoic acid. L-Valine + 2-Oxoglutarate <=> 3-Methyl-2-oxobutanoic acid + L-Glutamate (R01214, EC 2.6.1.42). Catalysed by branched-chain amino acid aminotransferase: B932_1920.
* 3-Aminopropanal => beta-Alanine. 3-Aminopropanal + NAD+ + H2O <=> beta-Alanine + NADH + H+ (R00904, EC 1.2.1.3). Catalysed by aldehyde dehydrogenase (NAD+): B932_1839.
* Pantetheine 4'-phosphate <=> Dephospho-CoA. Dephospho-CoA + H2O <=> Pantetheine 4'-phosphate + AMP (R03036, EC 3.6.1.9). Catalysed by nucleoside triphosphate diphosphatase: B932_1700.
* CoA + Apo-[acyl-carrier protein] => Acyl-carrier protein + Adenosine 3',5'-bisphosphate. CoA + Apo-[acyl-carrier protein] <=> Adenosine 3',5'-bisphosphate + Acyl-carrier protein (R01625, EC 2.7.8.7). Catalysed by holo-[acyl-carrier protein] synthase: B932_0263.
* Pyruvate => (S)-2-Acetolactate. (S)-2-Acetolactate + CO2 <=> 2 Pyruvate (R00226, EC 2.2.1.6). Catalysed by acetolactate synthase I/II/III large subunit: B932_1038; acetolactate synthase I/III small subunit: B932_1037.
* (S)-2-Acetolactate => (R)-2,3-Dihydroxy-3-methylbutanoate. (R)-2,3-Dihydroxy-3-methylbutanoate + NADP+ <=> (S)-2-Acetolactate + NADPH + H+ (R04439, EC 1.1.1.86). Catalysed by ketol-acid reductoisomerase: B932_1036.
* (R)-2,3-Dihydroxy-3-methylbutanoate => 3-Methyl-2-oxobutanoic acid. (R)-2,3-Dihydroxy-3-methylbutanoate <=> 3-Methyl-2-oxobutanoic acid + H2O (R04441, EC 4.2.1.9). Catalysed by dihydroxy-acid dehydratase: B932_2543.
* Pantetheine => Pantetheine 4'-phosphate. ATP + Pantetheine <=> ADP + Pantetheine 4'-phosphate (R02971, EC 2.7.1.33). Catalysed by type III pantothenate kinase: B932_2441.
* N-((R)-Pantothenoyl)-L-cysteine => (R)-4'-Phosphopantothenoyl-L-cysteine. ATP + N-((R)-Pantothenoyl)-L-cysteine <=> ADP + (R)-4'-Phosphopantothenoyl-L-cysteine (R04391, EC 2.7.1.33). Catalysed by type III pantothenate kinase: B932_2441.

Name of this pathway: Pantothenate and CoA biosynthesis - Gluconobacter oxydans H24
KEGG pathway goh00770
Class: Metabolism > Metabolism of cofactors and vitamins

Modules complete in this genome
* Valine/isoleucine biosynthesis, pyruvate => valine / 2-oxobutanoate => isoleucine (M00019)
* Pyrimidine degradation, uracil => beta-alanine, thymine => 3-aminoisobutanoate (M00046)
* Coenzyme A biosynthesis, pantothenate => CoA (M00120)
